Siroheme biosynthesis in Paenibacillus etheri

Class: Porphyrin-containing compound metabolism. Proteins placed by automatic annotation (unreviewed entries).

Sub-pathway: sirohydrochlorin from precorrin-2
Step 1 of 1: precorrin-2 dehydrogenase (EC 1.3.1.76). Genes: UQ64_05135 (A0A0W1B4D0)
  precorrin-2 + NAD(+) = sirohydrochlorin + NADH + 2 H(+) [RHEA:15613]
